Lipoprotein biosynthesis (diacylglyceryl transfer) in Litoreibacter roseus

Class: Protein modification. Proteins placed by automatic annotation (unreviewed entries).

Member: phosphatidylglycerol--prolipoprotein diacylglyceryl transferase (EC 2.5.1.145). Genes: lgt (KIN_04360, A0A6N6JDT0)
  L-cysteinyl-[prolipoprotein] + a 1,2-diacyl-sn-glycero-3-phospho-(1'-sn-glycerol) = an S-1,2-diacyl-sn-glyceryl-L-cysteinyl-[prolipoprotein] + sn-glycerol 1-phosphate + H(+) [RHEA:56712]
